Organism: Triticum aestivum
Source: MapMan bin assignment (PLAZA 5.0)

Genes assigned to this bin (3):
- LOC123044034 (probable protein arginine N-methyltransferase 3)
- LOC123187794 (probable protein arginine N-methyltransferase 3)
- LOC123051912 (probable protein arginine N-methyltransferase 3)

MapMan bin: Protein biosynthesis > ribosome biogenesis > ribosome assembly > ribosomal protein arginine N-methyltransferase (PRMT3)
Identifier: 17.1.4.1
Parent bin: Protein biosynthesis > ribosome biogenesis > ribosome assembly
